Fructose and mannose metabolism - Leishmania donovani
KEGG pathway ldo00051
Organism: Leishmania donovani (Eukaryotes > Protists > Euglenozoa > Kinetoplasts)
Projected from a reference pathway through KEGG orthologs, so not all of it need apply to this organism.
Class: Metabolism > Carbohydrate metabolism

GDP-Man biosynthesis, Man => GDP-Man (module M01015, complete in this genome)
1) D-Mannose => D-Mannose 6-phosphate. ATP + D-Mannose <=> ADP + D-Mannose 6-phosphate (R01326, EC 2.7.1.1). Catalysed by hexokinase: LDBPK_210300.
2) D-Mannose 6-phosphate <=> D-Mannose 1-phosphate (R01818, EC 5.4.2.8). Catalysed by phosphomannomutase: LDBPK_362070.
3) D-Mannose 1-phosphate => GDP-mannose. GTP + D-Mannose 1-phosphate <=> Diphosphate + GDP-mannose (R00885, EC 2.7.7.13). Catalysed by mannose-1-phosphate guanylyltransferase: LDBPK_230120.

Further reactions
* D-Fructose 6-phosphate <=> D-Mannose 6-phosphate. D-Mannose 6-phosphate <=> D-Fructose 6-phosphate (R00772, EC 5.3.1.8). Catalysed by mannose-6-phosphate isomerase: LDBPK_321660.
* D-Fructose => D-Fructose 6-phosphate. ATP + D-Fructose <=> ADP + D-Fructose 6-phosphate (R00760, EC 2.7.1.1). Catalysed by hexokinase: LDBPK_210300.
* D-Fructose 6-phosphate => D-Fructose 1,6-bisphosphate. ATP + D-Fructose 6-phosphate <=> ADP + D-Fructose 1,6-bisphosphate (R00756, EC 2.7.1.11). Catalysed by 6-phosphofructokinase 1: LDBPK_292620.
* D-Fructose 1,6-bisphosphate => D-Fructose 6-phosphate. D-Fructose 1,6-bisphosphate + H2O <=> D-Fructose 6-phosphate + Orthophosphate (R00762, EC 3.1.3.11). Catalysed by fructose-1,6-bisphosphatase I: LDBPK_041170.
* D-Fructose 1,6-bisphosphate <=> D-Glyceraldehyde 3-phosphate. D-Fructose 1,6-bisphosphate <=> Glycerone phosphate + D-Glyceraldehyde 3-phosphate (R01068, EC 4.1.2.13). Catalysed by fructose-bisphosphate aldolase, class I: LDBPK_361320.
* D-Glyceraldehyde 3-phosphate <=> Glycerone phosphate (R01015, EC 5.3.1.1). Catalysed by triosephosphate isomerase (TIM): LDBPK_240870.
* D-Fructose 1-phosphate <=> Glycerone phosphate + D-Glyceraldehyde (R02568, EC 4.1.2.13). Catalysed by fructose-bisphosphate aldolase, class I: LDBPK_361320.
* D-Glyceraldehyde => D-Glyceraldehyde 3-phosphate. ATP + D-Glyceraldehyde <=> ADP + D-Glyceraldehyde 3-phosphate (R01059, EC 2.7.1.28). Catalysed by triose/dihydroxyacetone kinase / FAD-AMP lyase (cyclizing): LDBPK_100430.
* D-Allose 6-phosphate <=> D-Allulose 6-phosphate (R09030, EC 5.3.1.6). Catalysed by ribose 5-phosphate isomerase B: LDBPK_282100.

Compounds on the reference map, across all species
D-Fructose 6-phosphate; D-Fructose; GDP-mannose; Glycerone phosphate; D-Glyceraldehyde 3-phosphate; D-Mannose; (S)-Lactate; L-Sorbose; alpha-D-Glucose; D-Mannose 6-phosphate; GDP-L-fucose; D-Fructose 1,6-bisphosphate; Mannitol; (S)-Lactaldehyde; Mannan; L-Rhamnose; D-Glyceraldehyde; D-Mannose 1-phosphate; D-Mannitol 1-phosphate; beta-D-Fructose 2,6-bisphosphate; D-Sorbitol; L-Rhamnulose; GDP-D-mannuronate; L-Fucose; D-Fructose 1-phosphate; Sorbitol 6-phosphate; L-Fuculose 1-phosphate; L-Rhamnulose 1-phosphate; GDP-4-dehydro-6-deoxy-D-mannose; Fructan; D-Allose; L-Fuconate; L-Fuculose; (Alginate)n; L-Rhamnonate; L-Rhamnofuranose; 1,4-beta-D-Mannan; Sorbose 1-phosphate; D-Allose 6-phosphate; GDP-6-deoxy-D-talose; L-Fucose 1-phosphate; L-Rhamnono-1,4-lactone; GDP-6-deoxy-D-mannose; beta-D-Fructose 2-phosphate; 2-Dehydro-3-deoxy-L-fuconate; 2-Dehydro-3-deoxy-L-rhamnonate; (beta-D-Mannuronate)n; Oligouronide with 4-deoxy-alpha-L-erythro-hex-4-enopyranuronosyl group; ADP-mannose; 2-(alpha-D-Mannosyl)-3-phosphoglycerate; 2-O-(alpha-D-Mannosyl)-D-glycerate; L-Fucono-1,5-lactone; D-Allulose 6-phosphate; 2,4-Diketo-3-deoxy-L-fuconate; beta-L-Fucopyranose

Modules complete in this genome
* GDP-Man biosynthesis, Man => GDP-Man (M01015)
* GDP-Man biosynthesis, Fru-6P => GDP-Man (M01000)

Related pathways
* Glycolysis / Gluconeogenesis; Galactose metabolism; Ascorbate and aldarate metabolism; N-Glycan biosynthesis; Amino sugar and nucleotide sugar metabolism; Pyruvate metabolism
